Organism: Lacicoccus alkaliphilus DSM 16010. Proteins placed by automatic annotation (unreviewed entries).

Sub-pathway: L-seryl-tRNA(Sec) from L-serine and tRNA(Sec)
Step 1 of 1: serine--tRNA ligase (EC 6.1.1.11). Genes: serS (SAMN02745189_01657, A0A1M7GJR5)
  tRNA(Sec) + L-serine + ATP = L-seryl-tRNA(Sec) + AMP + diphosphate + H(+) [RHEA:42580]
  tRNA(Ser) + L-serine + ATP = L-seryl-tRNA(Ser) + AMP + diphosphate + H(+) [RHEA:12292]

Pathway: selenocysteinyl-tRNA(Sec) biosynthesis (aminoacyl-trna biosynthesis) in Lacicoccus alkaliphilus DSM 16010.
